# Exopolysaccharide biosynthesis - Allobrachymonas wangyanguii
KEGG pathway bwn00543
Organism: Allobrachymonas wangyanguii (Prokaryotes > Bacteria > Betaproteobacteria > Allobrachymonas)
Derived from the reference map by orthology, which does not show that the pathway is active here.
Only part of this genome's gene assignments is listed here.
Class: Metabolism > Glycan biosynthesis and metabolism

Extracellular polysaccharides or exopolysaccharides (EPS) are diverse macromolecules synthesized by microorganisms and secreted into the surrounding environment. Major parts of biofilms for bacterial communities are formed by exopolysaccharides, such as colonic acid, alginate, Psl polysaccharide, poly-N-acetyl-glucosamine and vibrio polysaccharide. Other examples of EPSs include amylovoran and stewartan in plant-pathogenic bacteria, as well as industrially used xanthan.

Genes:
* cysE (ACI3EV_09120): serine O-acetyltransferase [K00640; EC 2.3.1.30]
